A KEGG organism pathway
Organism: Anopheles marshallii (Eukaryotes > Animals > Insects > Diptera)
The steps and any description are KEGG's general ones. This genome's genes are matched to them by orthology.
Only part of this genome's gene assignments is listed here.

Reactions
(GalNAc)1 (GlcNAc)1 (Man)1 (Rib-ol)1 (P)2 (Ser/Thr)1 => (GalNAc)1 (GlcNAc)1 (Man)1 (Rib-ol)2 (P)3 (Ser/Thr)1. G13093 + CDP-ribitol <=> G13094 + CMP (R12295, EC 2.7.8.-). Catalysed by fukutin-related protein: 128714009.
(GalNAc)1 (GlcNAc)1 (Man)1 (Rib-ol)2 (Xyl)1 (P)3 (Ser/Thr)1 => (GalNAc)1 (GlcA)1 (GlcNAc)1 (Man)1 (Rib-ol)2 (Xyl)1 (P)3 (Ser/Thr)1. G13095 + UDP-D-glucuronate <=> G13096 + UDP (R12296, EC 2.4.1.-). Catalysed by beta-1,4-glucuronyltransferase 1: 128718605.

Name of this pathway: Mannose type O-glycan biosynthesis - Anopheles marshallii
KEGG pathway amrs00515
Class: Metabolism > Glycan biosynthesis and metabolism
